# Amino sugar and nucleotide sugar metabolism - Mycoplasmoides pneumoniae FH
KEGG pathway mpj00520
Organism: Mycoplasmoides pneumoniae FH (Prokaryotes > Bacteria > Mycoplasmatota > Mycoplasmoides)
Derived from the reference map by orthology, which does not show that the pathway is active here.
Class: Metabolism > Glycan biosynthesis and metabolism

UDP-Galf biosynthesis, UDP-Glc => UDP-Galf (module M01004, complete in this genome):
1) UDP-glucose <=> UDP-alpha-D-galactose (R00291, EC 5.1.3.2). Catalysed by UDP-glucose 4-epimerase: galE (MPNE_0289).
2) UDP-alpha-D-galactose <=> UDP-alpha-D-galactofuranose (R00505, EC 5.4.99.9). Catalysed by UDP-galactopyranose mutase: glf (MPNE_0313).

Further reactions:
D-Glucose 1-phosphate <=> UDP-glucose. UTP + D-Glucose 1-phosphate <=> Diphosphate + UDP-glucose (R00289, EC 2.7.7.9). Catalysed by UTP--glucose-1-phosphate uridylyltransferase: galU (MPNE_0777).
D-Mannose 6-phosphate <=> D-Mannose 1-phosphate (R01818, EC 5.4.2.8). Catalysed by phosphomannomutase: MPNE_0077.
alpha-D-Glucose 6-phosphate <=> beta-D-Fructose 6-phosphate (R02740, EC 5.3.1.9). Catalysed by glucose-6-phosphate isomerase: pgi (MPNE_0282).
alpha-D-Glucose 6-phosphate <=> D-Fructose 6-phosphate (R13199, EC 5.3.1.9). Catalysed by glucose-6-phosphate isomerase: pgi.
UDP-L-arabinose <=> UDP-L-arabinofuranose (R09009, EC 5.4.99.9). Catalysed by UDP-galactopyranose mutase: glf.
D-Glucose => alpha-D-Glucose 6-phosphate. Protein N(pi)-phospho-L-histidine + D-Glucose <=> Protein histidine + alpha-D-Glucose 6-phosphate (R02738, EC 2.7.1.199). Catalysed by glucose PTS system EIICBA or EIICB component: MPNE_0239.

Modules complete in this genome:
UDP-Galf biosynthesis, UDP-Glc => UDP-Galf (M01004)
